Pathway: D-Amino acid metabolism - Sceloporus undulatus (fence lizard)
KEGG pathway sund00470
Organism: Sceloporus undulatus (fence lizard) (Eukaryotes > Animals > Reptiles > Squamata)
Genes are placed on KEGG's reference pathway by orthology. The organism may not use every step.
Class: Metabolism > Metabolism of other amino acids

[Reactions]
* cis-4-Hydroxy-D-proline => 1-Pyrroline-4-hydroxy-2-carboxylate. cis-4-Hydroxy-D-proline + Oxygen <=> 1-Pyrroline-4-hydroxy-2-carboxylate + Hydrogen peroxide (R04221, EC 1.4.3.3). Catalysed by D-amino-acid oxidase: DAO (121916653).
* D-Ornithine => 5-Amino-2-oxopentanoic acid. D-Ornithine + H2O + Oxygen <=> 5-Amino-2-oxopentanoic acid + Ammonia + Hydrogen peroxide (R02457, EC 1.4.3.3). Catalysed by D-amino-acid oxidase: DAO.
* D-Arginine => 5-Guanidino-2-oxopentanoate. D-Arginine + H2O + Oxygen <=> 5-Guanidino-2-oxopentanoate + Ammonia + Hydrogen peroxide (R02923, EC 1.4.3.3). Catalysed by D-amino-acid oxidase: DAO.
* D-Aspartate => Oxaloacetate. D-Aspartate + H2O + Oxygen <=> Oxaloacetate + Ammonia + Hydrogen peroxide (R00359, EC 1.4.3.1). Catalysed by D-aspartate oxidase: DDO (121927441).
* D-Glutamine => D-Glutamate. D-Glutamine + H2O <=> D-Glutamate + Ammonia (R01579, EC 3.5.1.2). Catalysed by glutaminase: GLS2 (121920446), GLS (121937237).
* D-Glutamate => 5-Oxo-D-proline. D-Glutamate <=> 5-Oxo-D-proline + H2O (R01583, EC 4.2.1.48). Catalysed by D-glutamate cyclase: DGLUCY (121914907).
* D-Serine <=> Pyruvate. D-Serine <=> Pyruvate + Ammonia (R00221, EC 4.3.1.18). Catalysed by D-serine ammonia-lyase: 121935197.
* D-Proline => 1-Pyrroline-2-carboxylate. D-Proline + Oxygen <=> 1-Pyrroline-2-carboxylate + Hydrogen peroxide (R02894, EC 1.4.3.3). Catalysed by D-amino-acid oxidase: DAO.
